Transport, Inner Membrane in Bacillus anthracis str Ames
Subsystem of EMBL GEMs Bacillus anthracis str Ames, a genome-scale metabolic model of Bacillus anthracis str Ames. It holds 120 reactions and 55 genes.
The model file names no subsystems; reactions are grouped by the subsystem or pathway that their identifiers have in BiGG, VMH, KEGG or MetaCyc, so a group may be only a fragment of its pathway.

- 1,2-Diacyl-sn-glycerol (ditetradec-7-enoyl, n-C14:1) [periplasm] => 1,2-Diacyl-sn-glycerol (ditetradec-7-enoyl, n-C14:1) [cytosol]. 1,2 diacylglycerol transport via flipping (periplasm to cytoplasm, n-C14:1), no gene assigned.
- 1,2-Diacyl-sn-glycerol (dioctadecanoyl, n-C18:0) [periplasm] => 1,2-Diacyl-sn-glycerol (dioctadecanoyl, n-C18:0) [cytosol]. 1,2 diacylglycerol transport via flipping (periplasm to cytoplasm, n-C18:0), no gene assigned.
- 1,2-Diacyl-sn-glycerol (dioctadec-11-enoyl, n-C18:1) [periplasm] => 1,2-Diacyl-sn-glycerol (dioctadec-11-enoyl, n-C18:1) [cytosol]. 1,2 diacylglycerol transport via flipping (periplasm to cytoplasm, n-C18:1), no gene assigned.
- 2-dodecanoyl-sn-glycerol 3-phosphate [periplasm] => 2-dodecanoyl-sn-glycerol 3-phosphate [cytosol]. 2-Acyl-sn-glycero-3-phosphatidate (n-C12:0) transporter via facilitated diffusion (periplasm), encoded by NP_847348.1.
- 2-tetradecanoyl-sn-glycerol 3-phosphate [periplasm] => 2-tetradecanoyl-sn-glycerol 3-phosphate [cytosol]. 2-Acyl-sn-glycero-3-phosphatidate (n-C14:0) transporter via facilitated diffusion (periplasm), encoded by NP_847348.1.
- 2-hexadec-9-enoyl-sn-glycerol 3-phosphate [periplasm] => 2-hexadec-9-enoyl-sn-glycerol 3-phosphate [cytosol]. 2-Acyl-sn-glycero-3-phosphatidate (n-C16:1) transporter via facilitated diffusion (periplasm), encoded by NP_847348.1.
- 2-Acyl-sn-glycero-3-phosphoethanolamine (n-C12:0) [periplasm] => 2-Acyl-sn-glycero-3-phosphoethanolamine (n-C12:0) [cytosol]. 2-Acyl-sn-glycero-3-phosphoethanolamine (n-C12:0) transporter via facilitated diffusion (periplasm), encoded by NP_847348.1.
- 2-Acyl-sn-glycero-3-phosphoethanolamine (n-C14:0) [periplasm] => 2-Acyl-sn-glycero-3-phosphoethanolamine (n-C14:0) [cytosol]. 2-Acyl-sn-glycero-3-phosphoethanolamine (n-C14:0) transporter via facilitated diffusion (periplasm), encoded by NP_847348.1.
- 2-Acyl-sn-glycero-3-phosphoethanolamine (n-C14:1) [periplasm] => 2-Acyl-sn-glycero-3-phosphoethanolamine (n-C14:1) [cytosol]. 2-Acyl-sn-glycero-3-phosphoethanolamine (n-C14:1) transporter via facilitated diffusion (periplasm), encoded by NP_847348.1.
- 2-Acyl-sn-glycero-3-phosphoethanolamine (n-C16:0) [periplasm] => 2-Acyl-sn-glycero-3-phosphoethanolamine (n-C16:0) [cytosol]. 2-Acyl-sn-glycero-3-phosphoethanolamine (n-C16:0) transporter via facilitated diffusion (periplasm), encoded by NP_847348.1.
- 2-Acyl-sn-glycero-3-phosphoethanolamine (n-C16:1) [periplasm] => 2-Acyl-sn-glycero-3-phosphoethanolamine (n-C16:1) [cytosol]. 2-Acyl-sn-glycero-3-phosphoethanolamine (n-C16:1) transporter via facilitated diffusion (periplasm), encoded by NP_847348.1.
- 2-Acyl-sn-glycero-3-phosphoethanolamine (n-C18:0) [periplasm] => 2-Acyl-sn-glycero-3-phosphoethanolamine (n-C18:0) [cytosol]. 2-Acyl-sn-glycero-3-phosphoethanolamine (n-C18:0) transporter via facilitated diffusion (periplasm), encoded by NP_847348.1.
- 2-Acyl-sn-glycero-3-phosphoethanolamine (n-C18:1) [periplasm] => 2-Acyl-sn-glycero-3-phosphoethanolamine (n-C18:1) [cytosol]. 2-Acyl-sn-glycero-3-phosphoethanolamine (n-C18:1) transporter via facilitated diffusion (periplasm), encoded by NP_847348.1.
- 2-Acyl-sn-glycero-3-phosphoglycerol (n-C12:0) [periplasm] => 2-Acyl-sn-glycero-3-phosphoglycerol (n-C12:0) [cytosol]. 2-Acyl-sn-glycero-3-phosphoglycerol (n-C12:0) transporter via facilitated diffusion (periplasm), encoded by NP_847348.1.
- 2-Acyl-sn-glycero-3-phosphoglycerol (n-C14:0) [periplasm] => 2-Acyl-sn-glycero-3-phosphoglycerol (n-C14:0) [cytosol]. 2-Acyl-sn-glycero-3-phosphoglycerol (n-C14:0) transporter via facilitated diffusion (periplasm), encoded by NP_847348.1.
- 2-Acyl-sn-glycero-3-phosphoglycerol (n-C14:1) [periplasm] => 2-Acyl-sn-glycero-3-phosphoglycerol (n-C14:1) [cytosol]. 2-Acyl-sn-glycero-3-phosphoglycerol (n-C14:1) transporter via facilitated diffusion (periplasm), encoded by NP_847348.1.
- 2-Acyl-sn-glycero-3-phosphoglycerol (n-C16:0) [periplasm] => 2-Acyl-sn-glycero-3-phosphoglycerol (n-C16:0) [cytosol]. 2-Acyl-sn-glycero-3-phosphoglycerol (n-C16:0) transporter via facilitated diffusion (periplasm), encoded by NP_847348.1.
- 2-Acyl-sn-glycero-3-phosphoglycerol (n-C16:1) [periplasm] => 2-Acyl-sn-glycero-3-phosphoglycerol (n-C16:1) [cytosol]. 2-Acyl-sn-glycero-3-phosphoglycerol (n-C16:1) transporter via facilitated diffusion (periplasm), encoded by NP_847348.1.
- 2-Acyl-sn-glycero-3-phosphoglycerol (n-C18:0) [periplasm] => 2-Acyl-sn-glycero-3-phosphoglycerol (n-C18:0) [cytosol]. 2-Acyl-sn-glycero-3-phosphoglycerol (n-C18:0) transporter via facilitated diffusion (periplasm), encoded by NP_847348.1.
- 2-Acyl-sn-glycero-3-phosphoglycerol (n-C18:1) [periplasm] => 2-Acyl-sn-glycero-3-phosphoglycerol (n-C18:1) [cytosol]. 2-Acyl-sn-glycero-3-phosphoglycerol (n-C18:1) transporter via facilitated diffusion (periplasm), encoded by NP_847348.1.
- H+ [periplasm] + 2-Dehydro-D-gluconate [periplasm] => H+ [cytosol] + 2-Dehydro-D-gluconate [cytosol]. 2DHGLCNkt tpp, no gene assigned.
- Phosphate [cytosol] + D-Glycerate 2-phosphate [periplasm] => D-Glycerate 2-phosphate [cytosol] + Phosphate [periplasm]. D Glycerate 2 phosphate phosphate antiporter periplasm, encoded by NP_847660.1.
- Phosphate [cytosol] + 3-Phospho-D-glycerate [periplasm] => 3-Phospho-D-glycerate [cytosol] + Phosphate [periplasm]. 3 Phospho D glycerate phosphate antiporter periplasm, encoded by NP_847660.1.
- H+ [periplasm] + 4-Hydroxybenzaldehyde [periplasm] => H+ [cytosol] + 4-Hydroxybenzaldehyde [cytosol]. 4-hydroxybenzoaldehyde transport in via proton symport  (periplasm), no gene assigned.
- H+ [periplasm] + 4-Hydroxyphenylacetate [periplasm] => H+ [cytosol] + 4-Hydroxyphenylacetate [cytosol]. 4 hydroxyphenylacetate transport in via proton symport periplasm, encoded by NP_844275.1 or NP_846506.1.
- Acetoacetate [periplasm] + H+ [periplasm] <=> Acetoacetate [cytosol] + H+ [cytosol]. Acetoacetate transport via proton symport  (periplasm), encoded by NP_845642.1.
- Adenosine [periplasm] + H+ [periplasm] <=> Adenosine [cytosol] + H+ [cytosol]. Adenosine transport in via proton symport (periplasm), encoded by NP_847475.1 or NP_847476.1.
- 2-Oxoglutarate [periplasm] + H+ [periplasm] <=> 2-Oxoglutarate [cytosol] + H+ [cytosol]. 2-oxoglutarate reversible transport via symport (periplasm), encoded by NP_843428.1.
- ATP [cytosol] + H2O [cytosol] + D-Alanyl-D-alanine [periplasm] => ADP [cytosol] + D-Alanyl-D-alanine [cytosol] + H+ [cytosol] + Phosphate [cytosol]. D-alanyl-D-alanine (DalaDala) transport via ABC system (periplasm), encoded by NP_843417.1 and NP_843418.1 and NP_843419.1 and NP_846943.1 and NP_846944.1.
- L-Alanine [periplasm] + H+ [periplasm] => L-Alanine [cytosol] + H+ [cytosol]. L-alanine transport in via proton symport (periplasm), encoded by NP_845795.1.
- Ornithine [cytosol] + L-Arginine [periplasm] <=> L-Arginine [cytosol] + Ornithine [periplasm]. Arginine/ornithine antiporter (periplasm), encoded by NP_844667.1.
- L-Aspartate [periplasm] + 3 H+ [periplasm] => L-Aspartate [cytosol] + 3 H+ [cytosol]. L-asparate transport via proton symport (3 H) (periplasm), encoded by NP_842922.1.
- L-Aspartate [periplasm] + H+ [periplasm] => L-Aspartate [cytosol] + H+ [cytosol]. L-aspartate transport in via proton symport (periplasm), encoded by NP_843906.1.
- Beta-Alanine [periplasm] + H+ [periplasm] => Beta-Alanine [cytosol] + H+ [cytosol]. Beta-alanine transport in via proton symport (periplasm), encoded by NP_845795.1.
- Butyrate (n-C4:0) [periplasm] + H+ [periplasm] <=> Butyrate (n-C4:0) [cytosol] + H+ [cytosol]. Butyrate transport via proton symport, reversible (periplasm), encoded by NP_845642.1.
- H+ [periplasm] + Benzaldehyde [periplasm] => H+ [cytosol] + Benzaldehyde [cytosol]. Benzaldehyde transport in via proton symport (periplasm), no gene assigned.
- H+ [periplasm] + Benzoate [periplasm] => H+ [cytosol] + Benzoate [cytosol]. Benzoate transport in via proton symport (periplasm), encoded by NP_842909.1.
- ATP [cytosol] + H2O [cytosol] + Cys-Gly [periplasm] => ADP [cytosol] + Cys-Gly [cytosol] + H+ [cytosol] + Phosphate [cytosol]. L-Cysteinylglycine (Cys-Gly) transport via ABC system (periplasm), encoded by NP_843417.1 and NP_843418.1 and NP_843419.1 and NP_846943.1 and NP_846944.1.
- CO2 [periplasm] <=> CO2 [cytosol]. CO2 transporter via diffusion (periplasm), spontaneous (no gene).
- L-Carnitine [periplasm] + H+ [periplasm] <=> L-Carnitine [cytosol] + H+ [cytosol]. L-carnitine outward transport (H+ antiport), no gene assigned.
- Cytidine [periplasm] + H+ [periplasm] <=> Cytidine [cytosol] + H+ [cytosol]. Cytidine transport in via proton symport (periplasm), encoded by NP_847475.1 or NP_847476.1.
- Deoxyadenosine [periplasm] + H+ [periplasm] => Deoxyadenosine [cytosol] + H+ [cytosol]. Deoxyadenosine transport in via proton symport (periplasm), encoded by NP_847475.1 or NP_847476.1.
- D-Alanine [periplasm] + H+ [periplasm] => D-Alanine [cytosol] + H+ [cytosol]. D-alanine transport in via proton symport (periplasm), encoded by NP_845795.1.
- Deoxycytidine [periplasm] + H+ [periplasm] => Deoxycytidine [cytosol] + H+ [cytosol]. Deoxycytidine transport in via proton symport (periplasm), encoded by NP_847475.1 or NP_847476.1.
- H+ [periplasm] + D-Lactate [periplasm] <=> H+ [cytosol] + D-Lactate [cytosol]. D-lactate transport via proton symport (periplasm), encoded by NP_847632.1.
- H+ [periplasm] + D-Serine [periplasm] => H+ [cytosol] + D-Serine [cytosol]. D-serine transport in via proton symport (periplasm), encoded by NP_845795.1.
- Deoxyuridine [periplasm] + H+ [periplasm] => Deoxyuridine [cytosol] + H+ [cytosol]. Deoxyuridine transport in via proton symport (periplasm), encoded by NP_847475.1 or NP_847476.1.
- Ethanol [periplasm] <=> Ethanol [cytosol]. Ethanol reversible transport via diffusion (periplasm), spontaneous (no gene).
- ATP [cytosol] + CoA [cytosol] + H+ [periplasm] + 3-Methylbutanoic acid [periplasm] => AMP [cytosol] + H+ [cytosol] + Diphosphate [cytosol] + Isovaleryl-CoA [cytosol]. Fatty-acid--CoA ligase (isovalerate transport via vectoral Co-A coupling), no gene assigned.
- Enterochelin [cytosol] + H+ [periplasm] => H+ [cytosol] + Enterochelin [periplasm]. Enterochelin transport (secretion), encoded by NP_845321.1.
- Fumarate [periplasm] + 3 H+ [periplasm] => Fumarate [cytosol] + 3 H+ [cytosol]. Fumarate transport via proton symport (3 H) (periplasm), encoded by NP_842922.1.
- Succinate [cytosol] + Fumarate [periplasm] <=> Fumarate [cytosol] + Succinate [periplasm]. Succinate:fumarate antiporter (periplasm), encoded by NP_842922.1.
- 3 H+ [periplasm] + Succinate [periplasm] => 3 H+ [cytosol] + Succinate [cytosol]. Succintate transport via proton symport (3 H) (periplasm), encoded by NP_842922.1.
- D-Gluconate [periplasm] + H+ [periplasm] <=> D-Gluconate [cytosol] + H+ [cytosol]. D-gluconate transport via proton symport, reversible (periplasm), encoded by NP_847282.1.
- L-Glutamate [periplasm] + H+ [periplasm] <=> L-Glutamate [cytosol] + H+ [cytosol]. L-glutamate transport via proton symport, reversible (periplasm), encoded by NP_843906.1.
- Phosphate [cytosol] + Glycerol 3-phosphate [periplasm] => Glycerol 3-phosphate [cytosol] + Phosphate [periplasm]. Glycerol-3-phosphate : phosphate antiporter (periplasm), encoded by NP_847660.1.
- Glycolate [periplasm] + H+ [periplasm] <=> Glycolate [cytosol] + H+ [cytosol]. Glycolate transport via proton symport, reversible (periplasm), encoded by NP_847632.1.
- Glycerol [cytosol] <=> Glycerol [periplasm]. Glycerol transport via channel (periplasm), spontaneous (no gene).
- Glycine [periplasm] + H+ [periplasm] => Glycine [cytosol] + H+ [cytosol]. Glycine transport in via proton symport (periplasm), encoded by NP_845795.1.
- Guanosine [periplasm] + H+ [periplasm] => Guanosine [cytosol] + H+ [cytosol]. Guanosine transport in via proton symport (periplasm), no gene assigned.
- H2O [periplasm] <=> H2O [cytosol]. H2O transport via diffusion (periplasm), encoded by NP_846951.1 (can also be spontaneous).
- H2 [periplasm] <=> H2 [cytosol]. Hydrogen transport diffusion (periplasm), spontaneous (no gene).
- H+ [periplasm] + Hexanoate (n-C6:0) [periplasm] <=> H+ [cytosol] + Hexanoate (n-C6:0) [cytosol]. Hexanoate transport via proton symport, reversible (periplasm), encoded by NP_845642.1.
- H+ [periplasm] + Inosine [periplasm] <=> H+ [cytosol] + Inosine [cytosol]. Inosine transport in via proton symport (periplasm), no gene assigned.
- L-alanine-D-glutamate [periplasm] + H+ [periplasm] => L-alanine-D-glutamate [cytosol] + H+ [cytosol]. L-alanyl-D-glutamate transport in via proton symport (periplasm), encoded by NP_843145.1 or NP_843216.1.
- H+ [periplasm] + L-Lactate [periplasm] <=> H+ [cytosol] + L-Lactate [cytosol]. L-lactate reversible transport via proton symport (periplasm), encoded by NP_847632.1.
- 3 H+ [periplasm] + L-Malate [periplasm] => 3 H+ [cytosol] + L-Malate [cytosol]. Malate transport via proton symport (3 H) (periplasm), encoded by NP_842922.1.
- Melibiose [cytosol] + H+ [periplasm] => H+ [cytosol] + Melibiose [periplasm]. Melibiose transport in via antiport (periplasm), encoded by NP_845730.1.
- Methanol [periplasm] <=> Methanol [cytosol]. Methanol reversible transport via diffusion (periplasm), spontaneous (no gene).
- Nitrogen [periplasm] <=> Nitrogen [cytosol]. Nitrogen exchange, diffusion (periplasm), no gene assigned.
- Formate [cytosol] + Oxalate [periplasm] <=> Oxalate [cytosol] + Formate [periplasm]. Oxalate:Formate antiporter (periplasm), encoded by NP_845039.1.
- ATP [cytosol] + H2O [cytosol] + 1,2-didodecanoyl-sn-glycerol 3-phosphate [cytosol] => ADP [cytosol] + H+ [cytosol] + Phosphate [cytosol] + 1,2-didodecanoyl-sn-glycerol 3-phosphate [periplasm]. Phosphatidate transport via ABC system (n-C12:0, periplasm), encoded by NP_843063.1 or NP_847583.1.
- ATP [cytosol] + H2O [cytosol] + 1,2-ditetradecanoyl-sn-glycerol 3-phosphate [cytosol] => ADP [cytosol] + H+ [cytosol] + Phosphate [cytosol] + 1,2-ditetradecanoyl-sn-glycerol 3-phosphate [periplasm]. Phosphatidate transport via ABC system (n-C14:0, periplasm), encoded by NP_843063.1 or NP_847583.1.
- ATP [cytosol] + H2O [cytosol] + 1,2-ditetradec-7-enoyl-sn-glycerol 3-phosphate [cytosol] => ADP [cytosol] + H+ [cytosol] + Phosphate [cytosol] + 1,2-ditetradec-7-enoyl-sn-glycerol 3-phosphate [periplasm]. Phosphatidate transport via ABC system (n-C14:1, periplasm), encoded by NP_843063.1 or NP_847583.1.
- ATP [cytosol] + H2O [cytosol] + 1,2-dihexadecanoyl-sn-glycerol 3-phosphate [cytosol] => ADP [cytosol] + H+ [cytosol] + Phosphate [cytosol] + 1,2-dihexadecanoyl-sn-glycerol 3-phosphate [periplasm]. Phosphatidate transport via ABC system (n-C16:0, periplasm), encoded by NP_843063.1 or NP_847583.1.
- ATP [cytosol] + H2O [cytosol] + 1,2-dihexadec-9-enoyl-sn-glycerol 3-phosphate [cytosol] => ADP [cytosol] + H+ [cytosol] + Phosphate [cytosol] + 1,2-dihexadec-9-enoyl-sn-glycerol 3-phosphate [periplasm]. Phosphatidate transport via ABC system (n-C16:1, periplasm), encoded by NP_843063.1 or NP_847583.1.
- ATP [cytosol] + H2O [cytosol] + 1,2-dioctadecanoyl-sn-glycerol 3-phosphate [cytosol] => ADP [cytosol] + H+ [cytosol] + Phosphate [cytosol] + 1,2-dioctadecanoyl-sn-glycerol 3-phosphate [periplasm]. Phosphatidate transport via ABC system (n-C18:0, periplasm), encoded by NP_843063.1 or NP_847583.1.
- ATP [cytosol] + H2O [cytosol] + 1,2-dioctadec-11-enoyl-sn-glycerol 3-phosphate [cytosol] => ADP [cytosol] + H+ [cytosol] + Phosphate [cytosol] + 1,2-dioctadec-11-enoyl-sn-glycerol 3-phosphate [periplasm]. Phosphatidate transport via ABC system (n-C18:1, periplasm), encoded by NP_843063.1 or NP_847583.1.
- Sodium [periplasm] + Phenylacetic acid [periplasm] <=> Sodium [cytosol] + Phenylacetic acid [cytosol]. Phenylacetic acid transport via sodium symport MSF, no gene assigned.
- ATP [cytosol] + H2O [cytosol] + Phosphatidylethanolamine (didodecanoyl, n-C12:0) [cytosol] => ADP [cytosol] + H+ [cytosol] + Phosphate [cytosol] + Phosphatidylethanolamine (didodecanoyl, n-C12:0) [periplasm]. Phosphatidylethanolamine transport via ABC system (n-C12:0, periplasm), encoded by NP_843063.1 or NP_847583.1.
- ATP [cytosol] + H2O [cytosol] + Phosphatidylethanolamine (ditetradecanoyl, n-C14:0) [cytosol] => ADP [cytosol] + H+ [cytosol] + Phosphate [cytosol] + Phosphatidylethanolamine (ditetradecanoyl, n-C14:0) [periplasm]. Phosphatidylethanolamine transport via ABC system (n-C14:0, periplasm), encoded by NP_843063.1 or NP_847583.1.
- ATP [cytosol] + H2O [cytosol] + Phosphatidylethanolamine (ditetradec-7-enoyl, n-C14:1) [cytosol] => ADP [cytosol] + H+ [cytosol] + Phosphate [cytosol] + Phosphatidylethanolamine (ditetradec-7-enoyl, n-C14:1) [periplasm]. Phosphatidylethanolamine transport via ABC system (n-C14:1, periplasm), encoded by NP_843063.1 or NP_847583.1.
- ATP [cytosol] + H2O [cytosol] + Phosphatidylethanolamine (dihexadecanoyl, n-C16:0) [cytosol] => ADP [cytosol] + H+ [cytosol] + Phosphate [cytosol] + Phosphatidylethanolamine (dihexadecanoyl, n-C16:0) [periplasm]. Phosphatidylethanolamine transport via ABC system (n-C16:0, periplasm), encoded by NP_843063.1 or NP_847583.1.
- ATP [cytosol] + H2O [cytosol] + Phosphatidylethanolamine (dihexadec-9enoyl, n-C16:1) [cytosol] => ADP [cytosol] + H+ [cytosol] + Phosphate [cytosol] + Phosphatidylethanolamine (dihexadec-9enoyl, n-C16:1) [periplasm]. Phosphatidylethanolamine transport via ABC system (n-C16:1, periplasm), encoded by NP_843063.1 or NP_847583.1.
- ATP [cytosol] + H2O [cytosol] + Phosphatidylethanolamine (dioctadecanoyl, n-C18:0) [cytosol] => ADP [cytosol] + H+ [cytosol] + Phosphate [cytosol] + Phosphatidylethanolamine (dioctadecanoyl, n-C18:0) [periplasm]. Phosphatidylethanolamine transport via ABC system (n-C18:0, periplasm), encoded by NP_843063.1 or NP_847583.1.
- ATP [cytosol] + H2O [cytosol] + Phosphatidylethanolamine (dioctadec-11-enoyl, n-C18:1) [cytosol] => ADP [cytosol] + H+ [cytosol] + Phosphate [cytosol] + Phosphatidylethanolamine (dioctadec-11-enoyl, n-C18:1) [periplasm]. Phosphatidylethanolamine transport via ABC system (n-C18:1, periplasm), encoded by NP_843063.1 or NP_847583.1.
- Phosphate [cytosol] + Phosphoenolpyruvate [periplasm] => Phosphoenolpyruvate [cytosol] + Phosphate [periplasm]. Phosphoenolpyruvate phosphate antiporter periplasm, encoded by NP_847660.1.
- Phosphoenolpyruvate [cytosol] + Cellobiose [extracellular space] => Pyruvate [cytosol] + 6pgg c [cytosol]. Cellobiose transport via PEPPyr PTS, encoded by (NP_846501.1 and NP_846502.1 and NP_847616.1) or (NP_846501.1 and NP_846502.1 and NP_847615.1 and NP_847616.1 and NP_847617.1).
- Phosphoenolpyruvate [cytosol] + Salicin [periplasm] => Pyruvate [cytosol] + Salicin 6-phosphate [cytosol]. Salicin transport via PEPPyr  periplasm, no gene assigned.
- ATP [cytosol] + H2O [cytosol] + Phosphatidylglycerol (didodecanoyl, n-C12:0) [cytosol] => ADP [cytosol] + H+ [cytosol] + Phosphate [cytosol] + Phosphatidylglycerol (didodecanoyl, n-C12:0) [periplasm]. Phosphatidylglycerol transport via ABC system (n-C12:0, periplasm), encoded by NP_843063.1 or NP_847583.1.
- ATP [cytosol] + H2O [cytosol] + Phosphatidylglycerol (ditetradecanoyl, n-C14:0) [cytosol] => ADP [cytosol] + H+ [cytosol] + Phosphate [cytosol] + Phosphatidylglycerol (ditetradecanoyl, n-C14:0) [periplasm]. Phosphatidylglycerol transport via ABC system (n-C14:0, periplasm), encoded by NP_843063.1 or NP_847583.1.
- ATP [cytosol] + H2O [cytosol] + Phosphatidylglycerol (ditetradec-7-enoyl, n-C14:1) [cytosol] => ADP [cytosol] + H+ [cytosol] + Phosphate [cytosol] + Phosphatidylglycerol (ditetradec-7-enoyl, n-C14:1) [periplasm]. Phosphatidylglycerol transport via ABC system (n-C14:1, periplasm), encoded by NP_843063.1 or NP_847583.1.
- ATP [cytosol] + H2O [cytosol] + Phosphatidylglycerol (dihexadecanoyl, n-C16:0) [cytosol] => ADP [cytosol] + H+ [cytosol] + Phosphate [cytosol] + Phosphatidylglycerol (dihexadecanoyl, n-C16:0) [periplasm]. Phosphatidylglycerol transport via ABC system (n-C16:0, periplasm), encoded by NP_843063.1 or NP_847583.1.
- ATP [cytosol] + H2O [cytosol] + Phosphatidylglycerol (dihexadec-9-enoyl, n-C16:1) [cytosol] => ADP [cytosol] + H+ [cytosol] + Phosphate [cytosol] + Phosphatidylglycerol (dihexadec-9-enoyl, n-C16:1) [periplasm]. Phosphatidylglycerol transport via ABC system (n-C16:1, periplasm), encoded by NP_843063.1 or NP_847583.1.
- ATP [cytosol] + H2O [cytosol] + Phosphatidylglycerol (dioctadecanoyl, n-C18:0) [cytosol] => ADP [cytosol] + H+ [cytosol] + Phosphate [cytosol] + Phosphatidylglycerol (dioctadecanoyl, n-C18:0) [periplasm]. Phosphatidylglycerol transport via ABC system (n-C18:0, periplasm), encoded by NP_843063.1 or NP_847583.1.
- ATP [cytosol] + H2O [cytosol] + Phosphatidylglycerol (dioctadec-11-enoyl, n-C18:1) [cytosol] => ADP [cytosol] + H+ [cytosol] + Phosphate [cytosol] + Phosphatidylglycerol (dioctadec-11-enoyl, n-C18:1) [periplasm]. Phosphatidylglycerol transport via ABC system (n-C18:1, periplasm), encoded by NP_843063.1 or NP_847583.1.
- ATP [cytosol] + H2O [cytosol] + Protoheme [cytosol] => ADP [cytosol] + H+ [cytosol] + Phosphate [cytosol] + Protoheme [periplasm]. Protoheme transport via ABC system (periplasm) (EC 3.6.3.41), encoded by NP_846858.1 and NP_846863.1 and NP_846864.1.
- Sodium [periplasm] + (R)-Pantothenate [periplasm] => Sodium [cytosol] + (R)-Pantothenate [cytosol]. Pantothenate sodium symporter (periplasm), encoded by NP_845877.1.
- H+ [periplasm] + Propionate (n-C3:0) [periplasm] => H+ [cytosol] + Propionate (n-C3:0) [cytosol]. H+/Propionate symporter (periplasm), no gene assigned.
- ATP [cytosol] + H2O [cytosol] + L-Prolinylglycine [periplasm] => ADP [cytosol] + H+ [cytosol] + Phosphate [cytosol] + L-Prolinylglycine [cytosol]. L-Prolinylglycine (Pro-Gly) transport via ABC system (periplasm), encoded by NP_843417.1 and NP_843418.1 and NP_843419.1 and NP_846943.1 and NP_846944.1.
- ATP [cytosol] + H2O [cytosol] + Putrescine [periplasm] => ADP [cytosol] + H+ [cytosol] + Phosphate [cytosol] + Putrescine [cytosol]. Putrescine transport via ABC system (periplasm) (EC 3.6.3.31), encoded by NP_844169.1.
- H+ [periplasm] + L-Serine [periplasm] <=> H+ [cytosol] + L-Serine [cytosol]. L-serine reversible transport via proton symport (periplasm), encoded by NP_845595.1.
- H+ [periplasm] + Thymidine [periplasm] <=> H+ [cytosol] + Thymidine [cytosol]. Thymidine transport in via proton symport (periplasm), encoded by NP_847475.1 or NP_847476.1.
- H+ [periplasm] + Uridine [periplasm] <=> H+ [cytosol] + Uridine [cytosol]. Uridine transport in via proton symport (periplasm), encoded by NP_847475.1 or NP_847476.1.
- H+ [periplasm] + Xanthosine [periplasm] <=> H+ [cytosol] + Xanthosine [cytosol]. Xanthosine transport via proton symport (periplasm), no gene assigned.
- L-Arabinose [periplasm] + H+ [periplasm] <=> L-Arabinose [cytosol] + H+ [cytosol]. L-arabinose transport via proton symport (periplasm), no gene assigned.
- L-Arabinose [cytosol] + H+ [periplasm] => H+ [cytosol] + L-Arabinose [periplasm]. L-arabinose transport via proton antiport (periplasm), encoded by NP_845730.1.
- ATP [cytosol] + L-Cysteine [cytosol] + H2O [cytosol] => ADP [cytosol] + H+ [cytosol] + Phosphate [cytosol] + L-Cysteine [periplasm]. L-cysteine export via ABC system (cytoplasm to periplasm) (EC 3.6.3.21), encoded by NP_844354.1 and NP_844355.1.
- ATP [cytosol] + H2O [cytosol] + L-Cysteine [periplasm] => ADP [cytosol] + L-Cysteine [cytosol] + H+ [cytosol] + Phosphate [cytosol]. L-cysteine uptake via ABC system (periplasm) (EC 3.6.3.21), no gene assigned.
- L-Cysteine [cytosol] => L-Cysteine [periplasm]. L-cysteine export via facilitated transport, encoded by NP_843346.1 or NP_844324.1 or NP_844823.1.
- ATP [cytosol] + H2O [cytosol] + D Arabinose [periplasm] => ADP [cytosol] + H+ [cytosol] + Phosphate [cytosol] + D Arabinose [cytosol]. D-arabinose transport via ABC system (periplasm), no gene assigned.
- H+ [periplasm] + D Arabinose [cytosol] => H+ [cytosol] + D Arabinose [periplasm]. D-arabinose transport via proton antiport (periplasm), encoded by NP_843579.1 or NP_845730.1.
- ATP [cytosol] + Reduced glutathione [cytosol] + H2O [cytosol] => ADP [cytosol] + H+ [cytosol] + Phosphate [cytosol] + Reduced glutathione [periplasm]. Glutathione export via ABC system (cytoplasm to periplasm), encoded by NP_846001.1 or (NP_844354.1 and NP_844355.1).
- ATP [cytosol] + H2O [cytosol] + Reduced glutathione [periplasm] => ADP [cytosol] + Reduced glutathione [cytosol] + H+ [cytosol] + Phosphate [cytosol]. Reduced glutathione via ABC system (periplasm), encoded by (NP_843189.1 and NP_846940.1 and NP_846941.1 and NP_846942.1) or (NP_843671.1 and NP_846940.1 and NP_846941.1 and NP_846942.1).
- Lactose [cytosol] + H+ [periplasm] => H+ [cytosol] + Lactose [periplasm]. Lactose transport via proton aniport (periplasm), encoded by NP_845730.1.
- H+ [periplasm] + Lactose [periplasm] <=> H+ [cytosol] + Lactose [cytosol]. Lactose transport via proton symport (periplasm), no gene assigned.
- H+ [periplasm] + L-Lysine [periplasm] => H+ [cytosol] + L-Lysine [cytosol]. L-lysine transport in via proton symport (periplasm), encoded by NP_845406.1.
- L-Lysine [cytosol] + H+ [periplasm] => H+ [cytosol] + L-Lysine [periplasm]. L-lysine transport out via proton antiport (cytoplasm to periplasm), encoded by NP_844737.1.
- ATP [cytosol] + H2O [cytosol] + Spermidine [periplasm] => ADP [cytosol] + H+ [cytosol] + Phosphate [cytosol] + Spermidine [cytosol]. Spermidine transport via ABC system (periplasm) (EC 3.6.3.31), no gene assigned.
- Spermidine [cytosol] + H+ [periplasm] => H+ [cytosol] + Spermidine [periplasm]. Spermidine transport out via proton antiport (periplasm), encoded by NP_845639.1 or (NP_845639.1 and NP_846664.1).

Genes: NP_847348.1, NP_847660.1, NP_844275.1, NP_846506.1, NP_845642.1, NP_847475.1, NP_847476.1, NP_843428.1, NP_843417.1, NP_843418.1, NP_843419.1, NP_846943.1, NP_846944.1, NP_845795.1, NP_845730.1, NP_844667.1, NP_842922.1, NP_843906.1, NP_842909.1, NP_846501.1, NP_846502.1, NP_847616.1, NP_847615.1, NP_847617.1, NP_844354.1, NP_844355.1, NP_843346.1, NP_844324.1, NP_844823.1, NP_843579.1, NP_847632.1, NP_845321.1, NP_847282.1, NP_846001.1, NP_843189.1, NP_846940.1, NP_846941.1, NP_846942.1, NP_843671.1, NP_846951.1, NP_843145.1, NP_843216.1, NP_845406.1, NP_844737.1, NP_845039.1, NP_843063.1, NP_847583.1, NP_846858.1, NP_846863.1, NP_846864.1, NP_845877.1, NP_844169.1, NP_845595.1, NP_845639.1, NP_846664.1